cardiolipin biosynthesis III in Ascophyllum nodosum
Subsystem of 16bestgem Ascophyllum nodosum MALE, a genome-scale metabolic model of Ascophyllum nodosum. It holds 3 reactions and 4 genes.

1. 3-phosphatidyl-1'-glycerol-3'-phosphate synthase
   a CDP-diacylglycerol + sn-glycerol 3-phosphate -> CMP + a phosphatidylglycerophosphate + H+  (cytosol)
   Genes: A_nodosum_M_contig1031_45_2

2. phosphatidylglycerophosphatase
   a phosphatidylglycerophosphate + H2O -> a phosphatidylglycerol + phosphate  (cytosol)
   Genes: (A_nodosum_M_contig1421_21_1) or (A_nodosum_M_contig1163_9_1)

3. RXN0-7012
   a phosphatidylethanolamine + a phosphatidylglycerol -> a cardiolipin + ethanolamine  (cytosol)
   Genes: A_nodosum_M_contig168_35_1